Organism: Erwinia psidii. Proteins placed by automatic annotation (unreviewed entries).

Member: glucosamine-1-phosphate N-acetyltransferase (EC 2.3.1.157); UDP-N-acetylglucosamine diphosphorylase (EC 2.7.7.23). Genes: glmU (EB241_06465, A0A3N6SG16)
  alpha-D-glucosamine 1-phosphate + acetyl-CoA = N-acetyl-alpha-D-glucosamine 1-phosphate + CoA + H(+) [RHEA:13725]
  N-acetyl-alpha-D-glucosamine 1-phosphate + UTP + H(+) = UDP-N-acetyl-alpha-D-glucosamine + diphosphate [RHEA:13509]

Pathway: LPS lipid A biosynthesis (bacterial outer membrane biogenesis) in Erwinia psidii.
